One subsystem of EMBL GEMs Streptomyces clavuligerus F613 1, a genome-scale metabolic model of Streptomyces clavuligerus F613 1: 4 reactions and 4 genes.
The model file names no subsystems; reactions are grouped by the subsystem or pathway that their identifiers have in BiGG, VMH, KEGG or MetaCyc, so a group may be only a fragment of its pathway.

reaction | equation | compartment | EC | gene rule | PMID
Glycine C acetyltransferase  irreversible | L-2-Amino-3-oxobutanoate + CoA -> Acetyl-CoA + Glycine | cytosol | 2.3.1.37 | CRV15_RS00160 | -
HSDx | L-Homoserine + NAD+ <-> L-Aspartate 4-semialdehyde + H+ + NADH | cytosol | 1.1.1.3 | CRV15_RS07290 | -
L-allo-Threonine Aldolase | L-Allo-threonine -> Acetaldehyde + Glycine | cytosol | 4.1.2.5 | WP_003958544.1 | -
Threonine aldolase | L-Threonine -> Acetaldehyde + Glycine | cytosol | 4.1.2.5 | WP_003958544.1 or CRV15_RS07235 | -

Genes: CRV15_RS00160, CRV15_RS07290, WP_003958544.1, CRV15_RS07235

Subsystem: Glycine, serine, alanine, and threonine metabolism